# alpha-Linolenic acid metabolism - Rufibacter sp. DG15C
KEGG pathway rud00592
Organism: Rufibacter sp. DG15C (Prokaryotes > Bacteria > Bacteroidota > Rufibacter)
Genes are placed on KEGG's reference pathway by orthology. The organism may not use every step.
Class: Metabolism > Lipid metabolism

Reactions
* 3-Oxo-OPC8-CoA => OPC6-CoA. OPC6-CoA + Acetyl-CoA <=> CoA + 3-Oxo-OPC8-CoA (R07891, EC 2.3.1.16). Catalysed by acetyl-CoA acyltransferase: TH61_04410.
* 3-Oxo-OPC6-CoA => OPC4-CoA. OPC4-CoA + Acetyl-CoA <=> CoA + 3-Oxo-OPC6-CoA (R07895, EC 2.3.1.16). Catalysed by acetyl-CoA acyltransferase: TH61_04410.
* 3-Oxo-OPC4-CoA => (+)-7-Isojasmonic acid CoA. (+)-7-Isojasmonic acid CoA + Acetyl-CoA <=> CoA + 3-Oxo-OPC4-CoA (R07899, EC 2.3.1.16). Catalysed by acetyl-CoA acyltransferase: TH61_04410.
